A KEGG organism pathway
Organism: Trichophyton benhamiae (Eukaryotes > Fungi > Ascomycetes > Eurotiomycetes)
Projected from a reference pathway through KEGG orthologs, so not all of it need apply to this organism.

[Reactions]
L-Glutamate => L-Glutamyl 5-phosphate. ATP + L-Glutamate <=> ADP + L-Glutamyl 5-phosphate (R00239, EC 2.7.2.11). Catalysed by glutamate 5-kinase: ARB_07684.
L-Glutamyl 5-phosphate => L-Glutamate 5-semialdehyde. L-Glutamate 5-semialdehyde + Orthophosphate + NADP+ <=> L-Glutamyl 5-phosphate + NADPH + H+ (R03313, EC 1.2.1.41). Catalysed by glutamate-5-semialdehyde dehydrogenase: ARB_02639.

The pathway described above: Carbapenem biosynthesis - Trichophyton benhamiae
KEGG pathway abe00332
Class: Metabolism > Biosynthesis of other secondary metabolites
